One subsystem of EMBL GEMs Nonomuraea maritima CGMCC 4 5681, a genome-scale metabolic model of Nonomuraea maritima CGMCC 4 5681: 112 reactions and 115 genes.
The model file names no subsystems; reactions are grouped by the subsystem or pathway that their identifiers have in BiGG, VMH, KEGG or MetaCyc, so a group may be only a fragment of its pathway.

1. 2  hydroxymethyl phenol transport inout via proton symport
   H+ [extracellular space] + 2 Hydroxymethyl phenol [extracellular space] ⇌ H+ [cytosol] + 2 Hydroxymethyl phenol [cytosol]

2. 2 Phosphoglycolate transport inout via proton symport
   H+ [extracellular space] + 2-Phosphoglycolate [extracellular space] ⇌ 2-Phosphoglycolate [cytosol] + H+ [cytosol]

3. 4-hydroxy-L-threonine transport
   4-Hydroxy-L-threonine [extracellular space] ⇌ 4-Hydroxy-L-threonine [periplasm]
   Genes: WP_090770008.1

4. 5 Methylthio D ribose transport inout via proton symport
   5-Methylthio-D-ribose [extracellular space] + H+ [extracellular space] ⇌ 5-Methylthio-D-ribose [cytosol] + H+ [cytosol]

5. L arabinitol transport via passive diffusion
   L Arabinitol [extracellular space] ⇌ L Arabinitol [cytosol]

6. N-Acetyl-D-glucosamine transport via PEP:Pyr PTS
   Phosphoenolpyruvate [cytosol] + N-Acetyl-D-glucosamine [extracellular space] → N-Acetyl-D-glucosamine 6-phosphate [cytosol] + Pyruvate [cytosol]
   Genes: (WP_090763630.1 and WP_090763648.1 and WP_090773433.1) or (WP_090763630.1 and WP_090773431.1 and WP_090773433.1) or (WP_090763630.1 and WP_090763645.1 and WP_090763648.1 and WP_090773433.1)

7. Acetoin transport via ABC system
   ATP [cytosol] + H2O [cytosol] + R Acetoin [extracellular space] → ADP [cytosol] + H+ [cytosol] + Phosphate [cytosol] + R Acetoin [cytosol]

8. ACYSBMNt
   Acetyl-cystine-bimane [cytosol] ⇌ Acetyl-cystine-bimane [extracellular space]

9. Adenosine transport in via proton symport
   Adenosine [extracellular space] + H+ [extracellular space] → Adenosine [cytosol] + H+ [cytosol]
   Genes: WP_090771690.1

10. L-arabinose transport via ABC system, EC 3.6.3.17
   ATP [cytosol] + H2O [cytosol] + L-Arabinose [extracellular space] → ADP [cytosol] + L-Arabinose [cytosol] + H+ [cytosol] + Phosphate [cytosol]
   Genes: WP_090765123.1 or (WP_090762274.1 and WP_090762565.1 and WP_090769036.1)

11. L-arabinose transport via proton symport
   L-Arabinose [extracellular space] + H+ [extracellular space] ⇌ L-Arabinose [cytosol] + H+ [cytosol]
   Genes: WP_090760493.1 or WP_090772526.1

12. Arbutin transport via PEPPyr PTS
   Phosphoenolpyruvate [cytosol] + Arbutin [extracellular space] → Arbutin 6-phosphate [cytosol] + Pyruvate [cytosol]
   Genes: WP_090763645.1 and WP_090773431.1 and WP_090773433.1

13. L asparagine reversible transport via proton symport
   L-Asparagine [extracellular space] + H+ [extracellular space] ⇌ L-Asparagine [cytosol] + H+ [cytosol]
   Genes: WP_090773272.1

14. Beta Alanine transport in via proton symport
   Beta-Alanine [extracellular space] + H+ [extracellular space] → Beta-Alanine [cytosol] + H+ [cytosol]
   Genes: WP_090764735.1

15. BMNt
   Bimane [cytosol] ⇌ Bimane [extracellular space]

16. R R  butanediol transport
   R R 2 3 Butanediol [cytosol] ⇌ R R 2 3 Butanediol [extracellular space]

17. Butanesulfonate transport via ABC system
   ATP [cytosol] + H2O [cytosol] + Butanesulfonate [extracellular space] → ADP [cytosol] + H+ [cytosol] + Phosphate [cytosol] + Butanesulfonate [cytosol]

18. Calcium transport inout via proton antiporter
   Calcium [cytosol] + H+ [extracellular space] ⇌ H+ [cytosol] + Calcium [extracellular space]
   Genes: WP_090770164.1 or WP_090773006.1

19. Cadmium transport out via ABC system, EC 3.6.3.46
   ATP [cytosol] + Cadmium [cytosol] + H2O [cytosol] → ADP [cytosol] + H+ [cytosol] + Phosphate [cytosol] + Cadmium [extracellular space]
   Genes: WP_090764491.1

20. Oligo-cellulose (6) transport via ABC system
   ATP [cytosol] + H2O [cytosol] + Cellulose (n=6 repeating units) [extracellular space] → ADP [cytosol] + H+ [cytosol] + Phosphate [cytosol] + Cellulose (n=6 repeating units) [cytosol]
   Genes: WP_090767716.1 and WP_090767719.1 and WP_090767722.1 and WP_090767726.1 and WP_090767729.1

21. Oligo-cellulose transport via ABC system
   ATP [cytosol] + H2O [cytosol] + Cellulose (n=4 repeating units) [extracellular space] → ADP [cytosol] + H+ [cytosol] + Phosphate [cytosol] + Cellulose (n=4 repeating units) [cytosol]
   Genes: WP_090767716.1 and WP_090767719.1 and WP_090767722.1 and WP_090767726.1 and WP_090767729.1

22. Cellobiose transport via ATP transporter
   ATP [cytosol] + H2O [cytosol] + Cellobiose [extracellular space] → ADP [cytosol] + H+ [cytosol] + Phosphate [cytosol] + Cellobiose [cytosol]
   Genes: WP_090767716.1 and WP_090767719.1 and WP_090767722.1 and WP_090767726.1 and WP_090767729.1

23. Choline transport via ABC system
   ATP [cytosol] + H2O [cytosol] + Choline [extracellular space] → ADP [cytosol] + Choline [cytosol] + H+ [cytosol] + Phosphate [cytosol]
   Genes: WP_090760612.1 and WP_090760614.1 and WP_090760616.1 and WP_090760846.1

24. Citrate transport in via Ni complex
   Citrate [extracellular space] + H+ [extracellular space] + Nickel [extracellular space] → Citrate [cytosol] + H+ [cytosol] + Nickel [cytosol]

25. Cobalt (Co+2) transport via diffusion (extracellular to cytoplasm)
   Co2+ [cytosol] ⇌ Co2+ [extracellular space]
   Genes: WP_090774023.1

26. L-carnitine transport via ABC system
   ATP [cytosol] + H2O [cytosol] + L-Carnitine [extracellular space] → ADP [cytosol] + L-Carnitine [cytosol] + H+ [cytosol] + Phosphate [cytosol]
   Genes: WP_090760612.1 and WP_090760614.1 and WP_090760616.1 and WP_090760846.1

27. Cytosine transport in via proton symport
   Cytosine [extracellular space] + H+ [extracellular space] → Cytosine [cytosol] + H+ [cytosol]
   Genes: WP_090759224.1 or WP_090770076.1 or WP_090771690.1

28. D-alanine transport via proton symport
   D-Alanine [extracellular space] + H+ [extracellular space] ⇌ D-Alanine [cytosol] + H+ [cytosol]
   Genes: WP_090764735.1

29. Dipeptide transport via ABC system  cgly
   ATP [cytosol] + H2O [cytosol] + Cys-Gly [extracellular space] → ADP [cytosol] + Cys-Gly [cytosol] + H+ [cytosol] + Phosphate [cytosol]
   Genes: WP_090760335.1 and WP_090764381.1 and WP_090769609.1 and WP_090769615.1

30. D-serine transport via proton symport
   H+ [extracellular space] + D-Serine [extracellular space] ⇌ H+ [cytosol] + D-Serine [cytosol]
   Genes: WP_090764735.1

31. 1-deoxy-d-xyluose transport
   1-deoxy-D-xylulose [extracellular space] ⇌ 1-deoxy-D-xylulose [periplasm]
   Genes: WP_090770008.1

32. Ethanesulfonate transport via ABC system
   ATP [cytosol] + H2O [cytosol] + Ethanesulfonate [extracellular space] → ADP [cytosol] + H+ [cytosol] + Phosphate [cytosol] + Ethanesulfonate [cytosol]

33. Iron (II) transport via ABC system
   ATP [cytosol] + H2O [cytosol] + Fe2+ [extracellular space] → ADP [cytosol] + Fe2+ [cytosol] + H+ [cytosol] + Phosphate [cytosol]
   Genes: WP_090773535.1 or (WP_090770591.1 and WP_090770725.1)

34. Iron (III) transport via ABC system, EC 3.6.3.30
   ATP [cytosol] + H2O [cytosol] + Fe3+ [extracellular space] → ADP [cytosol] + Fe3+ [cytosol] + H+ [cytosol] + Phosphate [cytosol]
   Genes: WP_090770591.1 and WP_090770725.1

35. D-fructose transport in via proton symport (periplasm)
   D-Fructose [periplasm] + H+ [periplasm] → D-Fructose [cytosol] + H+ [cytosol]
   Genes: WP_090767697.1

36. Fumarate reversible transport via symport
   Fumarate [extracellular space] + H+ [extracellular space] ⇌ Fumarate [cytosol] + H+ [cytosol]
   Genes: WP_090761117.1 or WP_090770427.1

37. D-galactonate transport via proton symport, reversible
   D-Galactonate [extracellular space] + H+ [extracellular space] ⇌ D-Galactonate [cytosol] + H+ [cytosol]
   Genes: WP_090770574.1

38. D galactose transport in via proton symport
   D-Galactose [extracellular space] + H+ [extracellular space] → D-Galactose [cytosol] + H+ [cytosol]
   Genes: WP_090772526.1 or WP_090773835.1

39. Galactitol transport via PEP:Pyr PTS
   Phosphoenolpyruvate [cytosol] + Galactitol [extracellular space] → Galactitol 1-phosphate [cytosol] + Pyruvate [cytosol]

40. D-galacturonate transport via proton symport, reversible
   D-Galacturonate [extracellular space] + H+ [extracellular space] ⇌ D-Galacturonate [cytosol] + H+ [cytosol]

41. D-glucose transport via ABC system, EC 3.6.3.17
   ATP [cytosol] + H2O [cytosol] + D-Glucose [extracellular space] → ADP [cytosol] + D-Glucose [cytosol] + H+ [cytosol] + Phosphate [cytosol]
   Genes: WP_090767862.1 and WP_090770558.1 and WP_090770721.1

42. D-gluconate transport via proton symport, reversible
   D-Gluconate [extracellular space] + H+ [extracellular space] ⇌ D-Gluconate [cytosol] + H+ [cytosol]
   Genes: WP_090758914.1

43. D-glucose transport via PEP:Pyr PTS
   Phosphoenolpyruvate [cytosol] + D-Glucose [extracellular space] → D-Glucose 6-phosphate [cytosol] + Pyruvate [cytosol]
   Genes: (WP_090763642.1 and WP_090763645.1) or (WP_090763645.1 and WP_090773431.1 and WP_090773433.1) or (WP_090763630.1 and WP_090763645.1 and WP_090763648.1 and WP_090773433.1)

44. L-glutamate transport via ABC system, EC 3.6.3.21
   ATP [cytosol] + H2O [cytosol] + L-Glutamate [extracellular space] → ADP [cytosol] + L-Glutamate [cytosol] + H+ [cytosol] + Phosphate [cytosol]
   Genes: WP_090772833.1 and WP_090772835.1

45. L glutamate transport via proton symport  reversible
   L-Glutamate [extracellular space] + H+ [extracellular space] ⇌ L-Glutamate [cytosol] + H+ [cytosol]
   Genes: WP_090770427.1

46. Glucan transport via ATP transporter
   ATP [cytosol] + H2O [cytosol] + Beta-1,3/1,4-glucan (Barley, n=6, Glc beta1->3,4 Glc) [extracellular space] → ADP [cytosol] + H+ [cytosol] + Phosphate [cytosol] + Beta-1,3/1,4-glucan (Barley, n=6, Glc beta1->3,4 Glc) [cytosol]

47. Glucan transport via ATP transporter
   ATP [cytosol] + H2O [cytosol] + Beta-1,3/1,4-glucan (Barley, n=4, Glc beta1->3,4 Glc) [extracellular space] → ADP [cytosol] + H+ [cytosol] + Phosphate [cytosol] + Beta-1,3/1,4-glucan (Barley, n=4, Glc beta1->3,4 Glc) [cytosol]

48. Na+/glutamate symport
   L-Glutamate [extracellular space] + Sodium [extracellular space] → L-Glutamate [cytosol] + Sodium [cytosol]
   Genes: WP_090770427.1

49. Glycine transport via ABC system
   ATP [cytosol] + H2O [cytosol] + Glycine [periplasm] → ADP [cytosol] + Glycine [cytosol] + H+ [cytosol] + Phosphate [cytosol]
   Genes: WP_090769162.1 and WP_090769166.1 and WP_090769168.1 and WP_090769170.1 and WP_090769172.1

50. Glycine betaine transport via ABC system
   ATP [cytosol] + H2O [cytosol] + Glycine betaine [extracellular space] → ADP [cytosol] + Glycine betaine [cytosol] + H+ [cytosol] + Phosphate [cytosol]
   Genes: WP_090760612.1 and WP_090760614.1 and WP_090760616.1 and WP_090760846.1

51. Glycine betaine transport via proton symport, reversible
   Glycine betaine [extracellular space] + H+ [extracellular space] ⇌ Glycine betaine [cytosol] + H+ [cytosol]

52. Sn-Glycerol 3-phosphate transport via ABC system, EC 3.6.3.20
   ATP [cytosol] + H2O [cytosol] + Glycerol 3-phosphate [extracellular space] → ADP [cytosol] + Glycerol 3-phosphate [cytosol] + H+ [cytosol] + Phosphate [cytosol]
   Genes: (WP_090766226.1 and WP_090766229.1 and WP_090766233.1) or (WP_090759213.1 and WP_090761127.1 and WP_090761161.1 and WP_090768841.1) or (WP_090760249.1 and WP_090761161.1 and WP_090761669.1 and WP_090768843.1) or (WP_090761096.1 and WP_090761161.1 and WP_090761890.1 and WP_090768421.1)

53. Hexadecanoate transport via proton symport
   H+ [periplasm] + Hexadecanoate (n-C16:0) [periplasm] → H+ [cytosol] + Hexadecanoate (n-C16:0) [cytosol]
   Genes: WP_090772902.1

54. Hexanesulfonate transport via ABC system
   ATP [cytosol] + H2O [cytosol] + Hexanesulfonate [extracellular space] → ADP [cytosol] + H+ [cytosol] + Phosphate [cytosol] + Hexanesulfonate [cytosol]

55. Mercury transport
   Hg2+ [extracellular space] ⇌ Hg2+ [cytosol]
   Genes: WP_090770981.1

56. L histidine reversible transport via proton symport
   H+ [extracellular space] + L-Histidine [extracellular space] ⇌ H+ [cytosol] + L-Histidine [cytosol]
   Genes: WP_090764735.1

57. Hydroquinone transport inout via proton symport
   H+ [extracellular space] + Hydroquinone [extracellular space] ⇌ H+ [cytosol] + Hydroquinone [cytosol]

58. Indoleacetaldehyde transport  extracellular
   Indole 3 acetaldehyde [cytosol] ⇌ Indole 3 acetaldehyde [extracellular space]

59. Inosine transport in via proton symport
   H+ [extracellular space] + Inosine [extracellular space] → H+ [cytosol] + Inosine [cytosol]
   Genes: WP_090771690.1

60. Isethionate transport via ABC system
   ATP [cytosol] + H2O [cytosol] + Isethionate [extracellular space] → ADP [cytosol] + H+ [cytosol] + Phosphate [cytosol] + Isethionate [cytosol]

61. Lactose transport via ABC system (import)
   ATP [cytosol] + H2O [cytosol] + Lactose [extracellular space] → ADP [cytosol] + H+ [cytosol] + Lactose [cytosol] + Phosphate [cytosol]
   Genes: (WP_090760249.1 and WP_090765745.1 and WP_090766226.1) or (WP_090762511.1 and WP_090762513.1 and WP_090762515.1)

62. L LACt3
   L-Lactate [cytosol] + H+ [extracellular space] → H+ [cytosol] + L-Lactate [extracellular space]
   Genes: WP_090764056.1

63. Laminoribiose transport via ABC-transporter
   ATP [cytosol] + H2O [cytosol] + Laminaribiose [extracellular space] → ADP [cytosol] + H+ [cytosol] + Phosphate [cytosol] + Laminaribiose [cytosol]

64. L lysine transport out via proton antiport reversible
   L-Lysine [cytosol] + H+ [extracellular space] → H+ [cytosol] + L-Lysine [extracellular space]
   Genes: WP_090762364.1

65. D malate transport in via proton symport
   H+ [extracellular space] + D-Malate [extracellular space] → H+ [cytosol] + D-Malate [cytosol]

66. L malate reversible transport via proton symport
   H+ [extracellular space] + L-Malate [extracellular space] ⇌ H+ [cytosol] + L-Malate [cytosol]
   Genes: WP_090761117.1 or WP_090770427.1

67. Maltose transport via ABC system, EC 3.6.3.19
   ATP [cytosol] + H2O [cytosol] + Maltose [extracellular space] → ADP [cytosol] + H+ [cytosol] + Maltose [cytosol] + Phosphate [cytosol]
   Genes: (WP_090759213.1 and WP_090768801.1 and WP_090770556.1) or (WP_090767862.1 and WP_090770558.1 and WP_090770721.1) or (WP_090759213.1 and WP_090761127.1 and WP_090761161.1 and WP_090768841.1)

68. MALTHPabc
   ATP [cytosol] + H2O [cytosol] + Maltoheptaose [extracellular space] → ADP [cytosol] + H+ [cytosol] + Maltoheptaose [cytosol] + Phosphate [cytosol]
   Genes: WP_090767862.1 and WP_090770558.1 and WP_090770721.1

69. Mannobiose transport via ABC transporter
   ATP [cytosol] + H2O [cytosol] + Mannobiose (beta-1,4) [extracellular space] → ADP [cytosol] + H+ [cytosol] + Phosphate [cytosol] + Mannobiose (beta-1,4) [cytosol]
   Genes: WP_090767716.1 and WP_090767719.1 and WP_090767722.1 and WP_090767726.1 and WP_090767729.1

70. Mannotriose transport via ABC transporter
   ATP [cytosol] + H2O [cytosol] + Mannotriose (beta-1,4) [extracellular space] → ADP [cytosol] + H+ [cytosol] + Phosphate [cytosol] + Mannotriose (beta-1,4) [cytosol]
   Genes: WP_090767716.1 and WP_090767719.1 and WP_090767722.1 and WP_090767726.1 and WP_090767729.1

71. Mannotetraose transport via ABC transporter
   ATP [cytosol] + H2O [cytosol] + Mannotetraose [extracellular space] → ADP [cytosol] + H+ [cytosol] + Phosphate [cytosol] + Mannotetraose [cytosol]
   Genes: WP_090767716.1 and WP_090767719.1 and WP_090767722.1 and WP_090767726.1 and WP_090767729.1

72. L-methionine transport via ABC system
   ATP [cytosol] + H2O [cytosol] + L-Methionine [extracellular space] → ADP [cytosol] + H+ [cytosol] + L-Methionine [cytosol] + Phosphate [cytosol]
   Genes: WP_090761045.1 and WP_090761047.1 and WP_090761535.1

73. Magnesium transport in/out via permease (no H+)
   Magnesium [extracellular space] → Magnesium [cytosol]
   Genes: WP_090773768.1 or WP_090774023.1

74. Manganese transport in via proton symport
   H+ [extracellular space] + Mn2+ [extracellular space] → H+ [cytosol] + Mn2+ [cytosol]
   Genes: WP_090764450.1

75. Sodium proton antiporter (H:NA is 2)
   Sodium [cytosol] + 2 H+ [extracellular space] → 2 H+ [cytosol] + Sodium [extracellular space]
   Genes: WP_090773502.1

76. O-antigen unit (O5) translocase
   H+ [periplasm] + Undecaprenyl diphosphate galactose-rhamnose-mannose-abequose-acetyl [cytosol] → H+ [cytosol] + Undecaprenyl diphosphate galactose-rhamnose-mannose-abequose-acetyl [periplasm]

77. O-antigen unit (O5) translocase
   Undecaprenyl diphosphate galactose-rhamnose-mannose-abequose-acetyl [periplasm] → Undecaprenyl diphosphate galactose-rhamnose-mannose-abequose-acetyl [extracellular space]

78. Pdima translocase
   Phthiocerol dimycocerosate A (Mtb) [cytosol] → Phthiocerol dimycocerosate A (Mtb) [extracellular space]

79. L phenylalanine reversible transport via proton symport
   H+ [extracellular space] + L-Phenylalanine [extracellular space] ⇌ H+ [cytosol] + L-Phenylalanine [cytosol]
   Genes: WP_090764735.1

80. Phosphate transport via ABC system, EC 3.6.3.27
   ATP [cytosol] + H2O [cytosol] + Phosphate [extracellular space] → ADP [cytosol] + H+ [cytosol] + 2 Phosphate [cytosol]
   Genes: WP_090772910.1

81. L-proline transport via ABC system
   ATP [cytosol] + H2O [cytosol] + L-Proline [extracellular space] → ADP [cytosol] + H+ [cytosol] + Phosphate [cytosol] + L-Proline [cytosol]
   Genes: WP_090760612.1 and WP_090760614.1 and WP_090760616.1 and WP_090760846.1

82. Putrescine transport via ABC system, EC 3.6.3.31
   ATP [cytosol] + H2O [cytosol] + Putrescine [extracellular space] → ADP [cytosol] + H+ [cytosol] + Phosphate [cytosol] + Putrescine [cytosol]
   Genes: WP_090763056.1 and WP_090771673.1 and WP_090771675.1 and WP_090773175.1

83. Raffinose transport in via proton symport
   H+ [extracellular space] + Raffinose [extracellular space] → H+ [cytosol] + Raffinose [cytosol]

84. D-ribose transport via ABC system, EC 3.6.3.17
   ATP [cytosol] + H2O [cytosol] + D-Ribose [extracellular space] → ADP [cytosol] + H+ [cytosol] + Phosphate [cytosol] + D-Ribose [cytosol]
   Genes: (WP_090767862.1 and WP_090770558.1 and WP_090770721.1) or (WP_090773515.1 and WP_090773516.1 and WP_090773517.1 and WP_090773540.1)

85. Salicin transport via PEP:Pyr PTS
   Phosphoenolpyruvate [cytosol] + Salicin [extracellular space] → Pyruvate [cytosol] + Salicin 6-phosphate [cytosol]
   Genes: WP_090763645.1 and WP_090773431.1 and WP_090773433.1

86. L-serine transport via ABC system (periplasm)
   ATP [cytosol] + H2O [cytosol] + L-Serine [periplasm] → ADP [cytosol] + H+ [cytosol] + Phosphate [cytosol] + L-Serine [cytosol]
   Genes: WP_090769162.1 and WP_090769166.1 and WP_090769168.1 and WP_090769170.1 and WP_090769172.1

87. L serine reversible transport via proton symport
   H+ [extracellular space] + L-Serine [extracellular space] ⇌ H+ [cytosol] + L-Serine [cytosol]
   Genes: WP_090764735.1

88. SKMt2
   H+ [extracellular space] + Shikimate [extracellular space] ⇌ H+ [cytosol] + Shikimate [cytosol]
   Genes: WP_090758643.1

89. Sulfate transport in via proton symport
   H+ [extracellular space] + Sulfate [extracellular space] → H+ [cytosol] + Sulfate [cytosol]
   Genes: WP_090764230.1 or WP_090772963.1

90. Spermidine transport via ABC system, EC 3.6.3.31
   ATP [cytosol] + H2O [cytosol] + Spermidine [extracellular space] → ADP [cytosol] + H+ [cytosol] + Phosphate [cytosol] + Spermidine [cytosol]
   Genes: WP_090763056.1 and WP_090771673.1 and WP_090771675.1 and WP_090773175.1

91. Sulfoacetate transport via ABC system
   ATP [cytosol] + H2O [cytosol] + Sulfoacetate [extracellular space] → ADP [cytosol] + H+ [cytosol] + Phosphate [cytosol] + Sulfoacetate [cytosol]

92. Sulfate transport via ABC system, EC 3.6.3.25
   ATP [cytosol] + H2O [cytosol] + Sulfate [extracellular space] → ADP [cytosol] + H+ [cytosol] + Phosphate [cytosol] + Sulfate [cytosol]
   Genes: WP_090764535.1

93. Tartrate/succinate antiporter
   Succinate [cytosol] + L-tartrate [extracellular space] ⇌ L-tartrate [cytosol] + Succinate [extracellular space]

94. Trehalose  transport via ABC system
   ATP [cytosol] + H2O [cytosol] + Trehalose [extracellular space] → ADP [cytosol] + H+ [cytosol] + Phosphate [cytosol] + Trehalose [cytosol]
   Genes: WP_090767862.1 and WP_090770558.1 and WP_090770721.1

95. L tryptophan reversible transport via proton symport
   H+ [extracellular space] + L-Tryptophan [extracellular space] ⇌ H+ [cytosol] + L-Tryptophan [cytosol]
   Genes: WP_090764735.1

96. Thiosulfate transport via ABC system, EC 3.6.3.25
   ATP [cytosol] + H2O [cytosol] + Thiosulfate [extracellular space] → ADP [cytosol] + H+ [cytosol] + Phosphate [cytosol] + Thiosulfate [cytosol]
   Genes: WP_090764535.1

97. L tyrosine reversible transport via proton symport
   H+ [extracellular space] + L-Tyrosine [extracellular space] ⇌ H+ [cytosol] + L-Tyrosine [cytosol]
   Genes: WP_090764735.1

98. Uracil transport in via proton symport
   H+ [extracellular space] + Uracil [extracellular space] → H+ [cytosol] + Uracil [cytosol]
   Genes: WP_090768063.1

99. Xylotriose ABC transport
   ATP [cytosol] + H2O [cytosol] + Xylotriose [extracellular space] → ADP [cytosol] + H+ [cytosol] + Phosphate [cytosol] + Xylotriose [cytosol]

100. D-xylose transport via ABC system
   ATP [cytosol] + H2O [cytosol] + D-Xylose [extracellular space] → ADP [cytosol] + H+ [cytosol] + Phosphate [cytosol] + D-Xylose [cytosol]
   Genes: (WP_090763702.1 and WP_090770001.1 and WP_090772916.1) or (WP_090767862.1 and WP_090770558.1 and WP_090770721.1) or (WP_090773518.1 and WP_090773519.1 and WP_090773541.1)

101. Oligo-xylan ABC transport
   ATP [cytosol] + H2O [cytosol] + Xylan (4 backbone units, 1 glcur side chain) [extracellular space] → ADP [cytosol] + H+ [cytosol] + Phosphate [cytosol] + Xylan (4 backbone units, 1 glcur side chain) [cytosol]

102. Xylobiose ABC transport
   ATP [cytosol] + H2O [cytosol] + Xylobiose [extracellular space] → ADP [cytosol] + H+ [cytosol] + Phosphate [cytosol] + Xylobiose [cytosol]

103. D-xylose transport in via proton symport
   H+ [extracellular space] + D-Xylose [extracellular space] → H+ [cytosol] + D-Xylose [cytosol]
   Genes: WP_090772526.1

104. Cadminum transport out via antiport
   Cadmium [cytosol] + H+ [extracellular space] + Potassium [extracellular space] → H+ [cytosol] + Potassium [cytosol] + Cadmium [extracellular space]
   Genes: WP_090770380.1

105. NAKtr
   Potassium [cytosol] + Sodium [extracellular space] → Sodium [cytosol] + Potassium [extracellular space]
   Genes: WP_090761436.1

106. Potassium ABC transporter, EC 3.6.3.12
   ATP [cytosol] + H2O [cytosol] + Potassium [extracellular space] → ADP [cytosol] + H+ [cytosol] + Potassium [cytosol] + Phosphate [cytosol]
   Genes: WP_090762399.1 and WP_090762401.1 and WP_090762403.1

107. Zinc transport out via antiport
   Zinc [cytosol] + H+ [extracellular space] + Potassium [extracellular space] → H+ [cytosol] + Potassium [cytosol] + Zinc [extracellular space]
   Genes: WP_090770380.1

108. Zinc transport via ABC system, EC 3.6.3.5
   ATP [cytosol] + H2O [cytosol] + Zinc [extracellular space] → ADP [cytosol] + H+ [cytosol] + Phosphate [cytosol] + Zinc [cytosol]
   Genes: WP_090758971.1 and WP_090759525.1 and WP_090773376.1

109. Copper transport via ABC system, EC 3.6.3.4
   ATP [cytosol] + H2O [cytosol] + Cu2+ [extracellular space] → ADP [cytosol] + Cu2+ [cytosol] + H+ [cytosol] + Phosphate [cytosol]
   Genes: WP_090770985.1

110. Copper export via ATPase, EC 3.6.3.4
   ATP [cytosol] + Cu2+ [cytosol] + H2O [cytosol] → ADP [cytosol] + H+ [cytosol] + Phosphate [cytosol] + Cu2+ [extracellular space]
   Genes: WP_090760347.1 or WP_090764491.1 or WP_090770981.1 or WP_090770985.1

111. Nitrite transport in via proton symport, reversible
   H+ [extracellular space] + Nitrite [extracellular space] ⇌ H+ [cytosol] + Nitrite [cytosol]
   Genes: WP_090767396.1

112. Nitrate transport in via nitrite antiport
   Nitrite [cytosol] + Nitrate [extracellular space] → Nitrate [cytosol] + Nitrite [extracellular space]
   Genes: WP_090759951.1 or WP_090767396.1

Subsystem: Transport